Organism: Beta vulgaris subsp. vulgaris
Source: MapMan bin assignment (MapMan store resource 534)

Genes assigned to this bin (4):
bv1_019010_rtss, bv3_065540_ajze, bv5_102110_qyme, bv8_191980_qwhh

MapMan bin: Carbohydrate metabolism > nucleotide sugar biosynthesis > UDP-D-galacturonic acid biosynthesis > UDP-D-glucuronic acid 4-epimerase
Identifier: 3.13.4.1
Parent bin: Carbohydrate metabolism > nucleotide sugar biosynthesis > UDP-D-galacturonic acid biosynthesis
